Pentose phosphate pathway in Acidithiobacillus caldus ATCC 51756
Subsystem of EMBL GEMs Acidithiobacillus caldus ATCC 51756, a genome-scale metabolic model of Acidithiobacillus caldus ATCC 51756. It holds 9 reactions and 7 genes.
The model file names no subsystems; reactions are grouped by the subsystem or pathway that their identifiers have in BiGG, VMH, KEGG or MetaCyc, so a group may be only a fragment of its pathway.

1. Beta-D-Glucose-6-phosphate NADP+ 1-oxoreductase, EC 1.1.1.49
   NADP+ + Beta D glucose 6 phosphate -> 6-phospho-D-glucono-1,5-lactone + H+ + NADPH  (cytosol)
   Genes: WP_004871312.1

2. Glucose 6-phosphate dehydrogenase, EC 1.1.1.49
   D-Glucose 6-phosphate + NADP+ <-> 6-phospho-D-glucono-1,5-lactone + H+ + NADPH  (cytosol)
   Genes: WP_004871312.1

3. 6-phosphogluconolactonase, EC 3.1.1.31
   6-phospho-D-glucono-1,5-lactone + H2O -> 6-Phospho-D-gluconate + H+  (cytosol)
   Genes: WP_004870248.1

4. Phosphogluconate dehydrogenase, EC 1.1.1.44
   6-Phospho-D-gluconate + NADP+ -> CO2 + NADPH + D-Ribulose 5-phosphate  (cytosol)
   Genes: WP_004871316.1

5. Ribulose 5-phosphate 3-epimerase, EC 5.1.3.1
   D-Ribulose 5-phosphate <-> D-Xylulose 5-phosphate  (cytosol)
   Genes: WP_004869810.1

6. Transketolase, EC 2.2.1.1
   Alpha-D-Ribose 5-phosphate + D-Xylulose 5-phosphate <-> Glyceraldehyde 3-phosphate + Sedoheptulose 7-phosphate  (cytosol)
   Genes: WP_004869798.1

7. Transaldolase, EC 2.2.1.2
   Glyceraldehyde 3-phosphate + Sedoheptulose 7-phosphate <-> D-Erythrose 4-phosphate + D-Fructose 6-phosphate  (cytosol)
   Genes: WP_004868732.1

8. Transketolase, EC 2.2.1.1
   D-Erythrose 4-phosphate + D-Xylulose 5-phosphate <-> D-Fructose 6-phosphate + Glyceraldehyde 3-phosphate  (cytosol)
   Genes: WP_004869798.1

9. Ribose-5-phosphate isomerase, EC 5.3.1.6
   Alpha-D-Ribose 5-phosphate <-> D-Ribulose 5-phosphate  (cytosol)
   Genes: WP_004870820.1

Genes: WP_004871312.1, WP_004871316.1, WP_004870248.1, WP_004869810.1, WP_004870820.1, WP_004868732.1, WP_004869798.1